Path2Models BMID000000142733: Tropane, piperidine and pyridine alkaloid biosynthesis
Organism: Thielavia heterothallica (strain ATCC 42464 / BCRC 31852 / DSM 1799)
4 reactions and 6 genes.
The model assigns no subsystems; reactions are grouped by the KEGG pathway of their KEGG reaction, so a group may be only a fragment of its pathway. Arrows are two-way because the pipeline did not curate directions.

1. L-Phenylalanine:2-oxoglutarate aminotransferase, EC 2.6.1.1, 2.6.1.24, 2.6.1.42, 2.6.1.5, 2.6.1.57, 2.6.1.58, 2.6.1.60, 2.6.1.7, 2.6.1.9
   2-oxoglutarate + L-phenylalanine ⇌ keto-phenylpyruvate + L-glutamate  (intracellular)
   Genes: MYCTH_2294749 or MYCTH_2310121 or MYCTH_2313219 or MYCTH_2314321
   KEGG R00694

2. L-phenylalanine:pyruvate aminotransferase, EC 2.6.1.58
   pyruvate + L-phenylalanine ⇌ keto-phenylpyruvate + L-alanine zwitterion  (intracellular)
   Genes: MYCTH_2294749 or MYCTH_2310121 or MYCTH_2313219 or MYCTH_2314321
   KEGG R00692

3. primary-amine oxidase, EC 1.4.3.21, 1.4.3.6
   H(+) + NH4(+) + 1-methylpyrrolinium + hydrogen peroxide ⇌ H(+) + N-methylputrescinium(2+) + dioxygen  (intracellular)
   Genes: MYCTH_2308831 or MYCTH_2311035
   KEGG R04027

4. primary-amine oxidase, EC 1.4.3.21
   H(+) + H2O + dioxygen + cadaverine ⇌ H(+) + NH4(+) + hydrogen peroxide + 5-aminopentanal  (intracellular)
   Genes: MYCTH_2308831 or MYCTH_2311035
   KEGG R06740